3-dehydroquinate biosynthesis I

Organism: Zea mays Ki3
Source: MaizeGDB_E2P2_Ki3 E2P2 pathway table (computationally predicted pathway/genome database)

Reaction steps:
1. phosphoenolpyruvate + D-erythrose 4-phosphate + H2O => 3-deoxy-D-arabino-heptulosonate 7-phosphate + phosphate (EC 2.5.1.54; DAHPSYN-RXN)
   enzyme: 3-deoxy-7-phosphoheptulonate synthase, encoded by Zm00029ab019250, Zm00029ab033610, Zm00029ab112840, Zm00029ab170060, Zm00029ab205990, Zm00029ab279220, Zm00029ab297850, Zm00029ab343180
2. 3-deoxy-D-arabino-heptulosonate 7-phosphate => 3-dehydroquinate + phosphate (EC 4.2.3.4; 3-DEHYDROQUINATE-SYNTHASE-RXN)
   enzyme: 3-dehydroquinate synthase, encoded by Zm00029ab106880, Zm00029ab347290

Genes (10): Zm00029ab019250, Zm00029ab033610, Zm00029ab112840, Zm00029ab170060, Zm00029ab205990, Zm00029ab279220, Zm00029ab297850, Zm00029ab343180, Zm00029ab106880, Zm00029ab347290

Identifier: PWY-6164
Pathway class: 3-Dehydroquinate Biosynthesis
Linked pathways: D-erythrose 4-phosphate -> pentose phosphate pathway (non-oxidative branch); 3-dehydroquinate -> chorismate biosynthesis from 3-dehydroquinate; phosphoenolpyruvate -> Glycolysis
Evidence in the reference record: experimental

Summary (from the reference record of this pathway):
Chorismate is an intermediate in the synthesis of three amino acids: L-phenylalanine, L-tyrosine and L-tryptophan. In addition it is a precursor of folic acid, ubiquinone, menaquinone, and enterochelin [PMID 4200844]. Chorismate is synthesized from 3-dehydroquinate, which can be synthesized in different pathways in different organisms. In this pathway, which describes 3-dehydroquinate biosynthesis in bacteria, it is synthesized from the common central metabolism intermediate D-erythrose 4-phosphate in two steps. The pathway describes the first part of the shikimate pathway (see chorismate biosynthesis I), and is found in prokaryotes (mostly bacteria) and several eukaryotes, including ascomycete fungi, apicomplexans, plants and algae [PMID 16963634]. In Escherichia coli, the first reaction in the pathway is catalyzed by three separate enzymes, each of which is subject to feedback inhibition by one of the three amino acids that are synthesized from chorismate - L-phenylalanine, L-tyrosine and L-tryptophan. The enzyme subject to regulation by tryptophan (encoded by aroH) cannot be inhibited more than 60 percent, ensuring that sufficient enzymatic activity is present to permit synthesis of the other four metabolites synthesized from chorismate even in the presence of all three amino acids.
